Galactose metabolism in Pseudoselenomonas ruminis

Class: Carbohydrate metabolism. Proteins placed by automatic annotation (unreviewed entries).

Member: galactokinase (EC 2.7.1.6). Genes: galK (FZ040_07080, A0A5D6W7T8)
  alpha-D-galactose + ATP = alpha-D-galactose 1-phosphate + ADP + H(+) [RHEA:13553]
Member: UDP-glucose--hexose-1-phosphate uridylyltransferase (EC 2.7.7.12). Genes: galT (FZ040_07070, A0A5D6W3U1)
  alpha-D-galactose 1-phosphate + UDP-alpha-D-glucose = alpha-D-glucose 1-phosphate + UDP-alpha-D-galactose [RHEA:13989]
Member: UDP-glucose 4-epimerase (EC 5.1.3.2). Genes: galE (FZ040_07075, A0A5D6W8C3)
  UDP-alpha-D-glucose = UDP-alpha-D-galactose [RHEA:22168]
